# Lipid metabolism > lipid degradation > glycerol metabolism > glycerol-3-phosphatase

Organism: Schrenkiella parvula
Source: MapMan bin assignment (PLAZA 5.0)

Genes assigned to this bin (2):
- Sp6g19150
- Sp7g23870

Identifier: 5.7.4.1
Parent bin: Lipid metabolism > lipid degradation > glycerol metabolism
